FMN biosynthesis in Clostridium frigidicarnis

Class: Cofactor biosynthesis. Proteins placed by automatic annotation (unreviewed entries).

Sub-pathway: FMN from riboflavin (ATP route)
Step 1 of 1: riboflavin kinase (EC 2.7.1.26); FAD synthase (EC 2.7.7.2). Genes: SAMN04488528_1005183 (A0A1I0WLD6)
  riboflavin + ATP = FMN + ADP + H(+) [RHEA:14357]
  FMN + ATP + H(+) = FAD + diphosphate [RHEA:17237]
